Organism: Rhizopus delemar RA 99-880. Proteins placed by automatic annotation (unreviewed entries).

Member: glutamate synthase (NADH) (EC 1.4.1.14). Genes: RO3G_01089 (I1BJK5), RO3G_16248 (I1CSV7)
  2 L-glutamate + NAD(+) = L-glutamine + 2-oxoglutarate + NADH + H(+) [RHEA:13753]

Pathway: nitrogen metabolism (energy metabolism) in Rhizopus delemar RA 99-880.
